L-serine biosynthesis in Paraglaciecola mesophila

Class: Amino-acid biosynthesis. Proteins placed by automatic annotation (unreviewed entries).

Sub-pathway: L-serine from 3-phospho-D-glycerate
Step 1 of 3: phosphoglycerate dehydrogenase (EC 1.1.1.95); 2-oxoglutarate reductase (EC 1.1.1.399). Genes: FX988_01546 (A0A857JJ97)
  (2R)-3-phosphoglycerate + NAD(+) = 3-phosphooxypyruvate + NADH + H(+) [RHEA:12641]
  (R)-2-hydroxyglutarate + NAD(+) = 2-oxoglutarate + NADH + H(+) [RHEA:49612]
Step 2 of 3: phosphoserine transaminase (EC 2.6.1.52). Genes: serC (FX988_00823, A0A857JIY8)
  O-phospho-L-serine + 2-oxoglutarate = 3-phosphooxypyruvate + L-glutamate [RHEA:14329]
  4-(phosphooxy)-L-threonine + 2-oxoglutarate = (R)-3-hydroxy-2-oxo-4-phosphooxybutanoate + L-glutamate [RHEA:16573]
Step 3 of 3: phosphoserine phosphatase (EC 3.1.3.3). Genes: FX988_01423 (A0A857JGT0)
  O-phospho-D-serine + H2O = D-serine + phosphate [RHEA:24873]
  O-phospho-L-serine + H2O = L-serine + phosphate [RHEA:21208]
